Protein biosynthesis > ribosome biogenesis > small ribosomal subunit (SSU) > SSU proteome > component RPS26
Brachypodium distachyon, MapMan bin assignment (PLAZA 5.0)

Identifier: 17.1.3.1.27
Parent bin: Protein biosynthesis > ribosome biogenesis > small ribosomal subunit (SSU) > SSU proteome

Genes assigned to this bin (2):
- LOC100842631 (40S ribosomal protein S26)
- LOC100834999 (40S ribosomal protein S26)
